superpathway of thiamine diphosphate biosynthesis III (eukaryotes)

Organism: Saccharum spontaneum
Source: WildsugarcaneCyc enzyme list, placed on PMN pathways by enzyme name (computationally predicted pathway/genome database)

Reaction steps:
[4-amino-2-methyl-5-diphosphomethylpyrimidine biosynthesis]
1. S-adenosyl-L-methionine + 5-amino-1-(5-phospho-β-D-ribosyl)imidazole => 4-amino-2-methyl-5-(phosphooxymethyl)pyrimidine + 5'-deoxyadenosine + L-methionine + formate + carbon monoxide + 3 H+ (EC 4.1.99.17; PYRIMSYN1-RXN)
   enzyme: phosphomethylpyrimidine synthase, encoded by SSPON.01G0046090-2C, SSPON.01G0046090-1P, SSPON.01G0046090-3D, SSPON.01G0046090-1B
2. 4-amino-2-methyl-5-(phosphooxymethyl)pyrimidine + ATP => 4-amino-2-methyl-5-(diphosphooxymethyl)pyrimidine + ADP (EC 2.7.4.7; PYRIMSYN3-RXN)
   no enzyme is linked to this step in the database
[thiazole biosynthesis III]
3. glycine + a [protein]-L-cysteine + NAD+ => 2-carboxylate-4-methyl-5-beta-(ethyl adenosine 5-diphosphate) thiazole + nicotinamide + a [protein]-2-aminoprop-2-enoate + 3 H2O + 2 H+ (EC 2.4.2.60; RXNQT-4300)
4. 2-carboxylate-4-methyl-5-beta-(ethyl adenosine 5-diphosphate) thiazole + H2O => AMP + 4-methyl-5-(2-phosphooxyethyl)thiazole + CO2 + H+ (RXNQT-4301)
[thiamine diphosphate biosynthesis IV (eukaryotes)]
5. 4-methyl-5-(2-phosphooxyethyl)thiazole + 4-amino-2-methyl-5-(diphosphooxymethyl)pyrimidine + H+ => thiamine phosphate + diphosphate (EC 2.5.1.3; THI-P-SYN-RXN)
   enzyme: thiamine phosphate synthase, encoded by SSPON.07G0020190-1A, SSPON.07G0020190-2B, SSPON.07G0029750-1B, SSPON.07G0020190-1P, SSPON.07G0020190-3C, SSPON.07G0020190-4D, SSPON.07G0020200-3D, SSPON.08G0019900-1B, SSPON.08G0019900-2D
6. thiamine phosphate + H2O => thiamine + phosphate (EC 3.1.3.100; RXNQT-4191)
   no enzyme is linked to this step in the database
7. thiamine + ATP => H+ + thiamine diphosphate + AMP (EC 2.7.6.2; THIAMIN-PYROPHOSPHOKINASE-RXN)
   enzyme: thiamine pyrophosphokinase, encoded by SSPON.03G0014350-1A, SSPON.03G0027540-1B, SSPON.03G0027540-1P, SSPON.03G0014350-2B, SSPON.02G0016560-1A, SSPON.07G0009450-1A, SSPON.07G0009450-2B, SSPON.03G0027530-2C, SSPON.07G0009450-3C, SSPON.02G0016560-2B, SSPON.03G0014350-3C, SSPON.07G0009450-4D, SSPON.02G0016560-1P, SSPON.02G0016560-4D

Genes (27): SSPON.01G0046090-2C, SSPON.01G0046090-1P, SSPON.01G0046090-3D, SSPON.01G0046090-1B, SSPON.07G0020190-1A, SSPON.07G0020190-2B, SSPON.07G0029750-1B, SSPON.07G0020190-1P, SSPON.07G0020190-3C, SSPON.07G0020190-4D, SSPON.07G0020200-3D, SSPON.08G0019900-1B, SSPON.08G0019900-2D, SSPON.03G0014350-1A, SSPON.03G0027540-1B, SSPON.03G0027540-1P, SSPON.03G0014350-2B, SSPON.02G0016560-1A, SSPON.07G0009450-1A, SSPON.07G0009450-2B, SSPON.03G0027530-2C, SSPON.07G0009450-3C, SSPON.02G0016560-2B, SSPON.03G0014350-3C, SSPON.07G0009450-4D, SSPON.02G0016560-1P, SSPON.02G0016560-4D

Identifier: THISYNARA-PWY
Synonyms: vitamin B1 biosynthesis IV (eukaryotes); thiamine diphosphate biosynthesis (plants)
Pathway class: Thiamine Biosynthesis
Sub-pathways: thiamine diphosphate biosynthesis IV (eukaryotes); 4-amino-2-methyl-5-diphosphomethylpyrimidine biosynthesis
Evidence in the reference record: computational

Summary (from the reference record of this pathway):
General Background Thiamine diphosphate, also known as vitamin B1, is known to play a fundamental role in energy metabolism. It is an essential cofactor for a variety of enzymes such as transketolase, pyruvate dehydrogenase, pyruvate decarboxylase, and α-ketoglutarate dehydrogenase [PMID 15326535]. Its discovery followed from the original early research on the anti-beriberi factor found in rice bran. Beriberi, a neurological disease, was particularly prevalent in Asia, where the refining of rice resulted in the removal of the thiamine-containing husk. Thiamine is synthesized de novo by microorganisms, plants and some lower eukaryotes (e.g. Plasmodium), but not by higher eukaryotes, which must obtain it through their diet. About This Pathway The thiamine biosynthesis pathway illustrated here has been most extensively studied in the yeast Saccharomyces cerevisiae and the plant Arabidopsis thaliana col. Thiamine phosphate is formed by the coupling of two moieties, the pyrimidine 4-amino-2-methyl-5-(diphosphomethyl)pyrimidine and the thiazole 4-methyl-5-(2-phosphooxyethyl)thiazole, which are produced by two different pathways. In eukaryotes thiamine phosphate is first dephosphorylated intothiamine, which is diphosphorylated to thiamine diphosphate, the activive form of thiamine. The occurrence of thiamine triphosphate in plants has also been demonstrated; however the physiological function of that compound remains to be shown [PMID 12943234]. While many of the enzymes involved in eukaryotic thiamine biosynthesis have been identified, most of the enzymes have not been extensively characterized at a biochemical level. Moreover, several steps in the pathway require further clarification. For example, the source of the sulfur in thiazole has not been identified, and the gene encoding the putative TMP phosphatase has not been discovered. The subcellular compartmentalization of thiamine biosynthesis is also a subject of on-going investigation. The Arabidopsis proteins TH1, ThiC, and TH1 all localize to the chloroplasts [PMID 18048325, 18332905, 17174261, 11575719], but THI1 can also localize to the mitochondria [PMID 11575719]. The downstream TPK1 and TPK2 enzymes are both cytosolic in Arabidopsis [PMID 17611796], suggesting that intermediates in the vitamin B1 biosynthesis pathway may need to be transported out of organelles for thiamine diphosphate synthesis to be completed. In addition, because TPP is used as a cofactor for enzymes present in different organelles, TPP transporters likely exist as well [PMID 17611796].
